MapMan bin: Protein modification > glycosylation > N-linked glycosylation > complex N-glycan maturation > class-I alpha-mannosidase I
Species: Vanilla planifolia
Database: MapMan bin assignment (PLAZA 5.0)
Identifier: 18.1.1.6.3
Parent bin: Protein modification > glycosylation > N-linked glycosylation > complex N-glycan maturation

Genes assigned to this bin (2):
- HPP92_021963
- HPP92_010293
